Pathway: Penicillin and cephalosporin biosynthesis - Rathayibacter tritici
KEGG pathway rtn00311
Organism: Rathayibacter tritici (Prokaryotes > Bacteria > Actinomycetota > Rathayibacter)
The steps and any description are KEGG's general ones. This genome's genes are matched to them by orthology.
Only part of this genome's gene assignments is listed here.
Class: Metabolism > Biosynthesis of other secondary metabolites

Penicillins (Penams) and cephalosporins (cephems) are beta-lactam antibiotics containing 6-aminopenicillanate (6-APA) and 7-aminocephalosporanate (7-ACA) nuclei, respectively. 6-APA and 7-ACA are key intermediates for a variety of semisynthetic penicillin and cephalosporin derivatives. Penicillins are produced only by fungi, while cephalosporins (including cephamycins) are produced by fungi and bacteria. Both antibiotics are synthesized from L-2-aminoadipate, L-cysteine and L-valine through a common pathway. It starts with the condensation of these three amino acids by the non-ribosomal peptide synthetase to form the tripeptide delta-(L-2-aminoadipyl)-L-cysteinyl-D-valine (ACV). The linear ACV tripeptide is then converted to bicyclic isopenicillin N by isopenicillin N synthase, in which the beta-lactam ring is formed. Isopenicillin N is the branch point of penicillin and cephalosporin pathways.

Reactions:
  Cephalosporin C => Deacetylcephalosporin C. Cephalosporin C + H2O <=> Deacetylcephalosporin C + Acetate (R03062, EC 3.1.1.41). Catalysed by cephalosporin-C deacetylase: A6122_2795.
  Penicillin => Penicilloic acid. Penicillin + H2O <=> Penicilloic acid (R06363, EC 3.5.2.6). Catalysed by beta-lactamase class A: A6122_0145, A6122_0919.
